MapMan bin: Protein homeostasis > ubiquitin-proteasome system > ubiquitin-fold protein conjugation > ubiquitin conjugation (ubiquitylation) > ubiquitin-ligase E3 activities > U-Box E3 ligase activities > group-II ligase
Species: Chenopodium quinoa
Database: MapMan bin assignment (PLAZA 5.0)
Identifier: 19.2.2.1.4.2.1
Parent bin: Protein homeostasis > ubiquitin-proteasome system > ubiquitin-fold protein conjugation > ubiquitin conjugation (ubiquitylation) > ubiquitin-ligase E3 activities > U-Box E3 ligase activities

Genes assigned to this bin (38):
LOC110686270, AUR62005298, AUR62000655, AUR62035142, LOC110721196, AUR62022150, LOC110688245, LOC110706133, LOC110716416, LOC110734338, LOC110733093, LOC110700412, LOC110707547, LOC110694138, LOC110685805, AUR62038269, LOC110688442, AUR62001175, LOC110712355, LOC110682376, LOC110710697, LOC110708518, AUR62031041, LOC110712782, LOC110716108,
AUR62024853, AUR62042575, LOC110684078, LOC110685455, AUR62030985, AUR62007848, LOC110700458, LOC110683481, AUR62026832, AUR62032366, LOC110736410, LOC110682500, LOC110694019
